Pathway: Pinene, camphor and geraniol degradation - Aquabacterium olei
KEGG pathway aon00907
Organism: Aquabacterium olei (Prokaryotes > Bacteria > Betaproteobacteria > Aquabacterium)
Genes are placed on KEGG's reference pathway by orthology. The organism may not use every step.
Class: Metabolism > Metabolism of terpenoids and polyketides

[Reactions]
* Geraniol => Geranial. Geraniol + NADP+ <=> Geranial + NADPH + H+ (R03581, EC 1.1.1.183). Catalysed by alcohol/geraniol dehydrogenase (NADP+): DEH84_10405.
* 3-Hydroxy-3-(4-methylpent-3-en-1-yl)glutaryl-CoA => 7-Methyl-3-oxo-6-octenoyl-CoA. 3-Hydroxy-3-(4-methylpent-3-en-1-yl)glutaryl-CoA <=> 7-Methyl-3-oxo-6-octenoyl-CoA + Acetate (R08090, EC 4.1.3.4). Catalysed by hydroxymethylglutaryl-CoA lyase: DEH84_02215.
* 7-Methyl-3-oxo-6-octenoyl-CoA => 5-Methylhex-4-enoyl-CoA. 7-Methyl-3-oxo-6-octenoyl-CoA + CoA <=> 5-Methylhex-4-enoyl-CoA + Acetyl-CoA (R08091, EC 2.3.1.16). Catalysed by acetyl-CoA acyltransferase: DEH84_01755.
* (2E)-5-Methylhexa-2,4-dienoyl-CoA => 3-Hydroxy-5-methylhex-4-enoyl-CoA. (2E)-5-Methylhexa-2,4-dienoyl-CoA + H2O <=> 3-Hydroxy-5-methylhex-4-enoyl-CoA (R08093, EC 4.2.1.17). Catalysed by enoyl-CoA hydratase: DEH84_14475; 3-hydroxyacyl-CoA dehydrogenase / enoyl-CoA hydratase / 3-hydroxybutyryl-CoA epimerase: DEH84_16665.
* 3-Hydroxy-5-methylhex-4-enoyl-CoA => 5-Methyl-3-oxo-4-hexenoyl-CoA. 3-Hydroxy-5-methylhex-4-enoyl-CoA + NAD+ <=> 5-Methyl-3-oxo-4-hexenoyl-CoA + NADH + H+ (R08094, EC 1.1.1.35). Catalysed by 3-hydroxyacyl-CoA dehydrogenase / enoyl-CoA hydratase / 3-hydroxybutyryl-CoA epimerase: DEH84_16665.
* 5-Methyl-3-oxo-4-hexenoyl-CoA => 3-Methylcrotonyl-CoA. 5-Methyl-3-oxo-4-hexenoyl-CoA + CoA <=> 3-Methylcrotonyl-CoA + Acetyl-CoA (R08095, EC 2.3.1.16). Catalysed by acetyl-CoA acyltransferase: DEH84_01755.
* cis-2-Methyl-5-isopropylhexa-2,5-dienoyl-CoA => 3-Hydroxy-2,6-dimethyl-5-methylene-heptanoyl-CoA. cis-2-Methyl-5-isopropylhexa-2,5-dienoyl-CoA + H2O <=> 3-Hydroxy-2,6-dimethyl-5-methylene-heptanoyl-CoA (R06411, EC 4.2.1.17). Catalysed by enoyl-CoA hydratase: DEH84_14475; 3-hydroxyacyl-CoA dehydrogenase / enoyl-CoA hydratase / 3-hydroxybutyryl-CoA epimerase: DEH84_16665.
* trans-2-Methyl-5-isopropylhexa-2,5-dienoyl-CoA => 3-Hydroxy-2,6-dimethyl-5-methylene-heptanoyl-CoA. trans-2-Methyl-5-isopropylhexa-2,5-dienoyl-CoA + H2O <=> 3-Hydroxy-2,6-dimethyl-5-methylene-heptanoyl-CoA (R06412, EC 4.2.1.17). Catalysed by enoyl-CoA hydratase: DEH84_14475; 3-hydroxyacyl-CoA dehydrogenase / enoyl-CoA hydratase / 3-hydroxybutyryl-CoA epimerase: DEH84_16665.
* Nerol => cis-Citral. Nerol + NADP+ <=> cis-Citral + NADPH + H+ (R08083, EC 1.1.1.183). Catalysed by alcohol/geraniol dehydrogenase (NADP+): DEH84_10405.
